# Lipopolysaccharide biosynthesis - Pseudomonas rhizosphaerae
KEGG pathway prh00540
Organism: Pseudomonas rhizosphaerae (Prokaryotes > Bacteria > other Gammaproteobacteria > Pseudomonas)
Projected from a reference pathway through KEGG orthologs, so not all of it need apply to this organism.
Class: Metabolism > Glycan biosynthesis and metabolism

Lipopolysaccharide (LPS) is the major component of the outer membrane of Gram-negative bacteria consisting of three domains: a hydrophobic anchor called lipid A, a non-repeating core oligosaccharide (OS) and a repetitive glycan polymer called O-antigen or O-polysaccharide (O-PS). The enzymes for the biosynthesis of lipid A are well conserved among Gram-negative bacterial species. The core OS connecting lipid A with O-antigen is divided into inner and outer parts. Five core types, K-12 and R1-R4, are identified in Escherichia coli, with the common inner part composed of Kdo (ketodeoxyoctulosonic acid) and Hep (heptose) residues and the outer part made of various sugar residues. O-antigen is the most variable part used for serotyping of pathogenic Escherichia coli, where about 170 types are known. All three domains are involved in toxicity, pathogenicity, antimicrobial resistance and other activities.

KDO2-lipid A biosynthesis, Raetz pathway, LpxL-LpxM type (module M00060, partly present):
Step 1: UDP-N-acetyl-alpha-D-glucosamine => UDP-3-O-(3-hydroxytetradecanoyl)-N-acetylglucosamine. (3R)-3-Hydroxytetradecanoyl-[acyl-carrier protein] + UDP-N-acetyl-alpha-D-glucosamine <=> Acyl-carrier protein + UDP-3-O-(3-hydroxytetradecanoyl)-N-acetylglucosamine (R04567, EC 2.3.1.129). Catalysed by UDP-N-acetylglucosamine acyltransferase: LT40_00470.
Step 2: UDP-3-O-(3-hydroxytetradecanoyl)-N-acetylglucosamine => UDP-3-O-(3-hydroxytetradecanoyl)-D-glucosamine. UDP-3-O-(3-hydroxytetradecanoyl)-N-acetylglucosamine + H2O <=> UDP-3-O-(3-hydroxytetradecanoyl)-D-glucosamine + Acetate (R04587, EC 3.5.1.108). Catalysed by UDP-3-O-[3-hydroxymyristoyl] N-acetylglucosamine deacetylase: LT40_04130.
Step 3: UDP-3-O-(3-hydroxytetradecanoyl)-D-glucosamine => UDP-2,3-bis(3-hydroxytetradecanoyl)glucosamine. UDP-3-O-(3-hydroxytetradecanoyl)-D-glucosamine + (3R)-3-Hydroxytetradecanoyl-[acyl-carrier protein] <=> UDP-2,3-bis(3-hydroxytetradecanoyl)glucosamine + Acyl-carrier protein (R04550, EC 2.3.1.191). Catalysed by UDP-3-O-[3-hydroxymyristoyl] glucosamine N-acyltransferase: LT40_00460.
Step 4: UDP-2,3-bis(3-hydroxytetradecanoyl)glucosamine => Lipid X. UDP-2,3-bis(3-hydroxytetradecanoyl)glucosamine + H2O <=> UMP + Lipid X (R04549, EC 3.6.1.54). Catalysed by UDP-2,3-diacylglucosamine hydrolase: LT40_02000.
Step 5: UDP-2,3-bis(3-hydroxytetradecanoyl)glucosamine + Lipid X => Lipid A disaccharide. UDP-2,3-bis(3-hydroxytetradecanoyl)glucosamine + Lipid X <=> UDP + Lipid A disaccharide (R04606, EC 2.4.1.182). Catalysed by lipid-A-disaccharide synthase: LT40_00475.
Step 6: Lipid A disaccharide => 2,3,2'3'-Tetrakis(3-hydroxytetradecanoyl)-D-glucosaminyl-1,6-beta-D-glucosamine 1,4'-bisphosphate. ATP + Lipid A disaccharide <=> ADP + 2,3,2'3'-Tetrakis(3-hydroxytetradecanoyl)-D-glucosaminyl-1,6-beta-D-glucosamine 1,4'-bisphosphate (R04657, EC 2.7.1.130). Catalysed by tetraacyldisaccharide 4'-kinase: LT40_04895.
Step 7: 2,3,2'3'-Tetrakis(3-hydroxytetradecanoyl)-D-glucosaminyl-1,6-beta-D-glucosamine 1,4'-bisphosphate => 3-Deoxy-D-manno-octulosonyl-lipid IV(A). 2,3,2'3'-Tetrakis(3-hydroxytetradecanoyl)-D-glucosaminyl-1,6-beta-D-glucosamine 1,4'-bisphosphate + CMP-3-deoxy-D-manno-octulosonate <=> 3-Deoxy-D-manno-octulosonyl-lipid IV(A) + CMP (R04658, EC 2.4.99.12). Catalysed by 3-deoxy-D-manno-octulosonic-acid transferase: LT40_18130.
Step 8: 3-Deoxy-D-manno-octulosonyl-lipid IV(A) => KDO2-lipid IVA. 3-Deoxy-D-manno-octulosonyl-lipid IV(A) + CMP-3-deoxy-D-manno-octulosonate <=> KDO2-lipid IVA + CMP (R05074, EC 2.4.99.13). Catalysed by 3-deoxy-D-manno-octulosonic-acid transferase: LT40_18130.
Step 9: KDO2-lipid IVA => Lauroyl-KDO2-lipid IV(A). Reaction R05146. No gene is listed for this step.
Step 10: Lauroyl-KDO2-lipid IV(A) => KDO2-lipid A. Reaction R05075. No gene is listed for this step.

Further reactions:
- 1-Dephospho-KDO2-lipid A => 1-PEtN-KDO2-lipid A. Phosphatidylethanolamine + 1-Dephospho-KDO2-lipid A <=> Diacylglycerol + 1-PEtN-KDO2-lipid A (R12202, EC 2.7.8.43). Catalysed by lipid A ethanolaminephosphotransferase: LT40_08205.
- Lipid IVB => Deacyl-lipid IVB. Lipid IVB + H2O <=> Deacyl-lipid IVB + (R)-3-Hydroxymyristic acid (R12198, EC 3.1.1.-). Catalysed by lipid A 3-O-deacylase: LT40_11955.
- 2,3,2'3'-Tetrakis(3-hydroxytetradecanoyl)-D-glucosaminyl-1,6-beta-D-glucosamine 1,4'-bisphosphate => Deacyl-lipid IVA. 2,3,2'3'-Tetrakis(3-hydroxytetradecanoyl)-D-glucosaminyl-1,6-beta-D-glucosamine 1,4'-bisphosphate + H2O <=> Deacyl-lipid IVA + (R)-3-Hydroxymyristic acid (R12199, EC 3.1.1.-). Catalysed by lipid A 3-O-deacylase: LT40_11955.
- KDO2-lipid A => KDO2-lipid A 1-(2-aminoethyl diphosphate). Phosphatidylethanolamine + KDO2-lipid A <=> Diacylglycerol + KDO2-lipid A 1-(2-aminoethyl diphosphate) (R11555, EC 2.7.8.43). Catalysed by lipid A ethanolaminephosphotransferase: LT40_08205.
- KDO2-lipid A 1-(2-aminoethyl diphosphate) => KDO2-lipid A 1,4'-bis(2-aminoethyl diphosphate). Phosphatidylethanolamine + KDO2-lipid A 1-(2-aminoethyl diphosphate) <=> Diacylglycerol + KDO2-lipid A 1,4'-bis(2-aminoethyl diphosphate) (R11557, EC 2.7.8.43). Catalysed by lipid A ethanolaminephosphotransferase: LT40_08205.
- KDO2-lipid A => (S)-2-Hydroxymyristate-modified lipid A. KDO2-lipid A + 2-Oxoglutarate + Oxygen <=> (S)-2-Hydroxymyristate-modified lipid A + Succinate + CO2 (R12210, EC 1.14.11.-). Catalysed by beta-hydroxylase: LT40_21010.
- 3-Deoxy-D-manno-octulosonyl-lipid IV(A) + CMP-3-deoxy-D-manno-octulosonate <=> Di[3-deoxy-D-manno-octulosonyl]-lipid IV(A) + CMP (R06285, EC 2.4.99.13). Catalysed by 3-deoxy-D-manno-octulosonic-acid transferase: LT40_18130.

Other genes on the map:
- LT40_04860: lipid
- LT40_16250: lipid
- LT40_20180: lipid
- LT40_17965: ADP-heptose--LPS heptosyltransferase [K02841; EC 2.4.99.23]
- LT40_17960: ADP-heptose--LPS heptosyltransferase [K02843; EC 2.4.99.24]
- LT40_17975: heptose kinase [K02848; EC 2.7.1.235]
- LT40_17970: glucosyltransferase I RfaG [K02844; EC 2.4.1.-]
